L-leucine biosynthesis in Pseudonocardia hierapolitana

Class: Amino-acid biosynthesis. Proteins placed by automatic annotation (unreviewed entries).

Sub-pathway: L-leucine from 3-methyl-2-oxobutanoate
Step 1 of 4: 2-isopropylmalate synthase (EC 2.3.3.13). Genes: leuA (FHX44_112985, A0A561SQF3), leuA (FHX44_114768, A0A561SVG2)
  3-methyl-2-oxobutanoate + acetyl-CoA + H2O = (2S)-2-isopropylmalate + CoA + H(+) [RHEA:21524]
Step 2 of 4: 3-isopropylmalate dehydratase (EC 4.2.1.33). Genes: leuD (FHX44_111094, A0A561SK26), leuC (FHX44_114875, A0A561SVQ7), leuD (FHX44_114876, A0A561SVR1)
  (2R,3S)-3-isopropylmalate = (2S)-2-isopropylmalate [RHEA:32287]
Step 3 of 4: 3-isopropylmalate dehydrogenase (EC 1.1.1.85). Genes: leuB (FHX44_114850, A0A561SVN7)
  (2R,3S)-3-isopropylmalate + NAD(+) = 4-methyl-2-oxopentanoate + CO2 + NADH [RHEA:32271]
Step 4 of 4: branched-chain-amino-acid transaminase (EC 2.6.1.42). Genes: FHX44_118302 (A0A561T5G9)
  L-isoleucine + 2-oxoglutarate = (S)-3-methyl-2-oxopentanoate + L-glutamate [RHEA:24801]
  L-leucine + 2-oxoglutarate = 4-methyl-2-oxopentanoate + L-glutamate [RHEA:18321]
  L-valine + 2-oxoglutarate = 3-methyl-2-oxobutanoate + L-glutamate [RHEA:24813]
